Pathway: RNA degradation - Vreelandella olivaria
KEGG pathway hol03018
Organism: Vreelandella olivaria (Prokaryotes > Bacteria > other Gammaproteobacteria > Vreelandella)
Projected from a reference pathway through KEGG orthologs, so not all of it need apply to this organism.
Class: Genetic Information Processing > Folding, sorting and degradation

Genes:
  rppH (HORIV_22420): RNA pyrophosphohydrolase [K08311; EC 3.6.1.-]
  HORIV_27080: hypothetical protein [K08300; EC 3.1.26.12]
  HORIV_10900: hypothetical protein [K01689; EC 4.2.1.11]
  pnp (HORIV_04830): polyribonucleotide nucleotidyltransferase [K00962; EC 2.7.7.8]
  HORIV_32830: hypothetical protein [K11927; EC 5.6.2.7]
  HORIV_45820: hypothetical protein [K12573; EC 3.1.13.1]
  deaD (HORIV_16070): ATP-dependent RNA helicase DeaD [K05592; EC 5.6.2.7]
  HORIV_08550: hypothetical protein [K03654; EC 5.6.2.4]
  recQ (HORIV_60100): ATP-dependent DNA helicase RecQ [K03654; EC 5.6.2.4]
  rho (HORIV_07510): transcription termination factor Rho [K03628]
  HORIV_32410: hypothetical protein [K12574; EC 3.1.-.-]
  HORIV_04510: hypothetical protein [K04043]
  HORIV_25450: hypothetical protein [K03666]
  HORIV_55740: hypothetical protein [K00937; EC 2.7.4.1]
  pcnB (HORIV_04910): poly(A) polymerase I [K00970; EC 2.7.7.19]
